Pyrimidine metabolism - Taurinivorans muris
KEGG pathway tmur00240
Organism: Taurinivorans muris (Prokaryotes > Bacteria > Thermodesulfobacteriota > Taurinivorans)
Genes are placed on KEGG's reference pathway by orthology. The organism may not use every step.
Class: Metabolism > Nucleotide metabolism

## Pyrimidine ribonucleotide biosynthesis, UMP => UDP/UTP,CDP/CTP (module M00052, complete in this genome)
(1) UMP <=> UDP. ATP + UMP <=> ADP + UDP (R00158, EC 2.7.4.22). Catalysed by uridylate kinase: JBF11_05245.
(2) UDP <=> UTP. ATP + UDP <=> ADP + UTP (R00156, EC 2.7.4.6). Catalysed by nucleoside-diphosphate kinase: ndk (JBF11_00830).
(3) UTP => CTP. ATP + UTP + Ammonia <=> ADP + Orthophosphate + CTP (R00571, EC 6.3.4.2). Catalysed by CTP synthase: JBF11_02745. Alternatively: ATP + UTP + L-Glutamine + H2O <=> ADP + Orthophosphate + CTP + L-Glutamate (R00573, EC 6.3.4.2). Catalysed by CTP synthase: JBF11_02745.
(4) CTP <=> CDP. ATP + CDP <=> ADP + CTP (R00570, EC 2.7.4.6). Catalysed by nucleoside-diphosphate kinase: ndk.

## De novo pyrimidine biosynthesis, glutamine (+ PRPP) => UMP (module M00051, partly present)
(1) L-Glutamine => Carbamoyl phosphate. 2 ATP + L-Glutamine + HCO3- + H2O <=> 2 ADP + Orthophosphate + L-Glutamate + Carbamoyl phosphate (R00575, EC 6.3.5.5). Catalysed by carbamoyl-phosphate synthase large subunit: carB (JBF11_06130); carbamoyl-phosphate synthase small subunit: carA (JBF11_06135).
(2) Carbamoyl phosphate => N-Carbamoyl-L-aspartate. Carbamoyl phosphate + L-Aspartate <=> Orthophosphate + N-Carbamoyl-L-aspartate (R01397, EC 2.1.3.2). Catalysed by aspartate carbamoyltransferase catalytic subunit: JBF11_07395.
(3) N-Carbamoyl-L-aspartate <=> (S)-Dihydroorotate. (S)-Dihydroorotate + H2O <=> N-Carbamoyl-L-aspartate (R01993, EC 3.5.2.3). Catalysed by dihydroorotase: JBF11_07390.
(4) (S)-Dihydroorotate <=> Orotate. (S)-Dihydroorotate + NAD+ <=> Orotate + H+ + NADH (R01869, EC 1.3.1.14). Catalysed by dihydroorotate dehydrogenase electron transfer subunit: JBF11_06315; dihydroorotate dehydrogenase (NAD+) catalytic subunit: JBF11_06320.
(5) Orotate + 5-Phospho-alpha-D-ribose 1-diphosphate <=> Orotidine 5'-phosphate. Orotidine 5'-phosphate + Diphosphate <=> Orotate + 5-Phospho-alpha-D-ribose 1-diphosphate (R01870, EC 2.4.2.10). Catalysed by orotate phosphoribosyltransferase: pyrE (JBF11_06470).
(6) Orotidine 5'-phosphate => UMP. Orotidine 5'-phosphate <=> UMP + CO2 (R00965, EC 4.1.1.23). Catalysed by orotidine-5'-phosphate decarboxylase: pyrF (JBF11_04005).

## Pyrimidine deoxyribonucleotide biosynthesis, UDP => dTTP (module M00938, partly present)
(1) UDP => dUDP. dUDP + Thioredoxin disulfide + H2O <=> Thioredoxin + UDP (R02018, EC 1.17.4.1). Catalysed by ribonucleoside-diphosphate reductase alpha chain: JBF11_04605.
(2) dUDP <=> dUTP. ATP + dUDP <=> ADP + dUTP (R02331, EC 2.7.4.6). Catalysed by nucleoside-diphosphate kinase: ndk.
(3) dUTP => dUMP. dUTP + H2O <=> dUMP + Diphosphate (R02100, EC 3.6.1.23). Catalysed by dUTP diphosphatase: dut (JBF11_07810).
(4) dUMP => dTMP. 5,10-Methylenetetrahydrofolate + dUMP + NADPH + H+ <=> Tetrahydrofolate + dTMP + NADP+ (R06613, EC 2.1.1.148). Catalysed by thymidylate synthase (FAD): JBF11_07845.
(5) dTMP => dTDP. ATP + dTMP <=> ADP + dTDP (R02094, EC 2.7.4.9). Catalysed by dTMP kinase: JBF11_06545.
(6) dTDP <=> dTTP. ATP + dTDP <=> ADP + dTTP (R02093, EC 2.7.4.6). Catalysed by nucleoside-diphosphate kinase: ndk.

## Deoxyribonucleotide biosynthesis, ADP/GDP/CDP/UDP => dATP/dGTP/dCTP/dUTP (module M00053, partly present)
(1) ADP => dADP. dADP + Thioredoxin disulfide + H2O <=> Thioredoxin + ADP (R02017, EC 1.17.4.1). Catalysed by ribonucleoside-diphosphate reductase alpha chain: JBF11_04605.
(2) dADP => dATP. ATP + dADP <=> ADP + dATP (R01137, EC 2.7.4.6). Catalysed by nucleoside-diphosphate kinase: ndk.
(3) New starting compound: GDP => dGDP. dGDP + Thioredoxin disulfide + H2O <=> GDP + Thioredoxin (R02019, EC 1.17.4.1). Catalysed by ribonucleoside-diphosphate reductase alpha chain: JBF11_04605.
(4) dGDP => dGTP. ATP + dGDP <=> ADP + dGTP (R01857, EC 2.7.4.6). Catalysed by nucleoside-diphosphate kinase: ndk.
(5) New starting compound: CDP => dCDP. dCDP + Thioredoxin disulfide + H2O <=> Thioredoxin + CDP (R02024, EC 1.17.4.1). Catalysed by ribonucleoside-diphosphate reductase alpha chain: JBF11_04605.
(6) dCDP <=> dCTP. ATP + dCDP <=> ADP + dCTP (R02326, EC 2.7.4.6). Catalysed by nucleoside-diphosphate kinase: ndk.
(7) New starting compound: UDP => dUDP. Reaction R02018 (JBF11_04605), as in step 1 of module M00938.
(8) dUDP <=> dUTP. Reaction R02331 (ndk), as in step 2 of module M00938.

## Further reactions
* Uracil => UMP. UMP + Diphosphate <=> Uracil + 5-Phospho-alpha-D-ribose 1-diphosphate (R00966, EC 2.4.2.9). Catalysed by uracil phosphoribosyltransferase: upp (JBF11_00430); pyrimidine operon attenuation protein / uracil phosphoribosyltransferase: pyrR (JBF11_04775).
* dUMP => dUDP. ATP + dUMP <=> ADP + dUDP (R02098, EC 2.7.4.9). Catalysed by dTMP kinase: JBF11_06545.
* dTTP => dTMP. dTTP + H2O <=> dTMP + Diphosphate (R11323, EC 3.6.1.9, 3.6.1.-). Catalysed by nucleoside triphosphate diphosphatase: mazG (JBF11_09120); nucleoside triphosphate pyrophosphatase: maf (JBF11_04865).
* UTP => UMP. UTP + H2O <=> UMP + Diphosphate (R00662, EC 3.6.1.9, 3.6.1.-). Catalysed by nucleoside triphosphate diphosphatase: mazG; nucleoside triphosphate pyrophosphatase: maf.
* UTP => dUTP. UTP + Formate <=> dUTP + CO2 + H2O (R11635, EC 1.1.98.6). Catalysed by ribonucleoside-triphosphate reductase (formate): JBF11_00900.
* CTP => CMP. CTP + H2O <=> CMP + Diphosphate (R00515, EC 3.6.1.9, 3.6.1.-). Catalysed by nucleoside triphosphate diphosphatase: mazG; nucleoside triphosphate pyrophosphatase: maf.
* CMP <=> CDP. ATP + CMP <=> ADP + CDP (R00512, EC 2.7.4.25). Catalysed by CMP/dCMP kinase: JBF11_06045.
* dCMP => dUMP. dCMP + H2O <=> dUMP + Ammonia (R01663, EC 3.5.4.12). Catalysed by dCMP deaminase: JBF11_02465.
* dCMP <=> dCDP. ATP + dCMP <=> ADP + dCDP (R01665, EC 2.7.4.25). Catalysed by CMP/dCMP kinase: JBF11_06045.
* 2'-Deoxy-5-hydroxymethylcytidine-5'-diphosphate => 2'-Deoxy-5-hydroxymethylcytidine-5'-triphosphate. 2'-Deoxy-5-hydroxymethylcytidine-5'-diphosphate + ATP <=> 2'-Deoxy-5-hydroxymethylcytidine-5'-triphosphate + ADP (R00139, EC 2.7.4.6). Catalysed by nucleoside-diphosphate kinase: ndk.
* CTP => dCTP. CTP + Formate <=> dCTP + CO2 + H2O (R11636, EC 1.1.98.6). Catalysed by ribonucleoside-triphosphate reductase (formate): JBF11_00900.
* 2',3'-Cyclic UMP => 3'-UMP. 2',3'-Cyclic UMP + H2O <=> 3'-UMP (R03538, EC 3.1.4.16). Catalysed by 2',3'-cyclic-nucleotide 2'-phosphodiesterase: JBF11_02525.
* 2',3'-Cyclic CMP => 3'-CMP. 2',3'-Cyclic CMP + H2O <=> 3'-CMP (R03929, EC 3.1.4.16). Catalysed by 2',3'-cyclic-nucleotide 2'-phosphodiesterase: JBF11_02525.

## Modules complete in this genome
* Pyrimidine ribonucleotide biosynthesis, UMP => UDP/UTP,CDP/CTP (M00052)
